Tight junction - Haliaeetus albicilla (white-tailed eagle)
KEGG pathway hald04530
Organism: Haliaeetus albicilla (white-tailed eagle) (Eukaryotes > Animals > Birds > Accipitriformes)
Genes are placed on KEGG's reference pathway by orthology. The organism may not use every step.
Class: Cellular Processes > Cellular community - eukaryotes

Tight junctions (TJs) are essential for establishing a selectively permeable barrier to diffusion through the paracellular space between neighboring cells. TJs are composed of at least three types of transmembrane protein -occludin, claudin and junctional adhesion molecules (JAMs)- and a cytoplasmic 'plaque' consisting of many different proteins that form large complexes. These are proposed to be involved in junction assembly, barrier regulation, cell polarity, gene transcription, and other pathways.

Interactions and regulation (reference wiring, genes placed by orthology)
  CDC42 activates PARD6B/PARD6G.
  PARD6B/PARD6G binds PALS1 and PRKCI/PRKCZ.
  PRKCI/PRKCZ binds AMOT/AMOTL1.
  PRKCI/PRKCZ activates PARD3 and LLGL2 by phosphorylation.
  AMOT/AMOTL1 inhibits ARHGAP17.
  ARHGAP17 inhibits CDC42 and RAC1.
  LLGL2 binds DLG1 and SCRIB.
  PALS1 binds MPP4, PATJ and MPDZ.
  PATJ binds AMOT/AMOTL1.
  MPDZ binds AMOT/AMOTL1.
  PPP2CB group (PPP2CB, PPP2CA, PPP2R2D, PPP2R2A, PPP2R2B, 104311265 [PPP2R2]) inhibits PRKCI/PRKCZ by dephosphorylation.
  NF2/104324731 [NF2] inhibits AMOT/AMOTL1.
  CLDN12 group (CLDN12, CLDN20, CLDN34, CLDN18, CLDN10, CLDN16, CLDN1, CLDN14, CLDN11, 104318997 [CLDN], 104318998 [CLDN], 104319069 [CLDN], 104320076 [CLDN], 104323387 [CLDN], 104323389 [CLDN], 104313215 [CLDN]) binds CLDN12 group.
  CLDN12 group binds PARD3 and TJP1.
  TJP1 binds TJAP1.
  TJP1 binds CGNL1.
  JAM2/JAM3 binds JAM2/JAM3.
  JAM2/JAM3 binds PARD3 and TJP1.
  POPDC1 binds POPDC1.
  POPDC1 binds TJP1.
  RHOA activates GATA4.
  GATA4 induces expression of CLDN12 group.
  104323986 [MARVELD3] binds 104323986 [MARVELD3].
  104323986 [MARVELD3] inhibits MAP3K1.
  MAP3K1 activates MAPK10/MAPK8/MAPK9 by phosphorylation.
  MAPK10/MAPK8/MAPK9 activates JUN by phosphorylation.
  JUN induces expression of 104311814 [CD1].
  CFTR binds TJP1.
  TJP1 inhibits YBX3.
  HSPA4 inhibits TJP1.
  The complex of SYMPK + YBX3 induces expression of PCNA.
  PRKCE activates EZR/RDX/MSN by phosphorylation.
  EZR/RDX/MSN binds ACTB/ACTG1/104312470 [ACTB_G1].
  TJP1 binds CTTN/104314810 [CTTN].
  CTTN/104314810 [CTTN] binds ACTR2 group (ACTR2, ACTR3, ACTR3B, ARPC5, ARPC3, ARPC1A, ARPC2, 104324415 [ARPC1A_B]), ACTB/ACTG1/104312470 [ACTB_G1] and WHAMM.
  The complex of ACTR2 group + ACTB/ACTG1/104312470 [ACTB_G1] + WHAMM binds ACTR2 group.
  PARD3 activates PATJ.
  IGSF5 binds IGSF5.
  IGSF5 binds MAGI1.
  MAGI1 binds ACTN1/104318682 [ACTN1_4].
  ACTN1/104318682 [ACTN1_4] binds MICALL2.
  MICALL2 binds RAB8A/RAB8B.
  RAPGEF6 activates RAP1A.
  RAP1A indirectly activates ITGB1.
  PRKCI/PRKCZ inhibits EPB41L4B by phosphorylation.
  PRKCI/PRKCZ binds PARD6B/PARD6G.
  PRKCI/PRKCZ activates STK11 by phosphorylation.
  EPB41L4B activates ARHGEF18.
  ARHGEF18 activates RHOA.
  ARHGEF18 binds PATJ.
  RHOA activates ROCK1/ROCK2.
  ROCK1/ROCK2 activates MYL2.
  STK11 activates PRKAA1 group (PRKAA1, PRKAA2, PRKAB1, PRKAB2) by phosphorylation.
  STK11 activates ARHGEF18.
  PRKAA1 group indirectly activates MYL2 by phosphorylation.
  MYL2 activates MYH9 group (MYH9, MYH10, MYH11, MYL9, 104312675 [MYL12], 104310657 [MYL12]).
  ACTB/ACTG1/104312470 [ACTB_G1] binds ACTN1/104318682 [ACTN1_4].
  MARVELD2 binds MARVELD2.
  MARVELD2 binds TJP1 and 104321790 [TUBA] group (104321790 [TUBA], 104317313 [TUBA], 104312157 [TUBA], 104318481 [TUBA], 104318594 [TUBA]).
  104321790 [TUBA] group activates CDC42.
  CDC42 activates WHAMM.
  WHAMM binds ACTR2 group and ACTB/ACTG1/104312470 [ACTB_G1].
  ACTR2 group binds ACTB/ACTG1/104312470 [ACTB_G1].
  TJP1 binds 104321790 [TUBA] group.
  AFDN binds TJP1/TJP2 and RAP1A.
  TJP1/TJP2 binds RAPGEF2.
  RAPGEF2 activates RAP2C.
  RAP2C inhibits RHOA.

Genes
  CLDN12 (104312977): claudin-12 [K06087]
  104318997: claudin-8-like [K06087]
  104318998: claudin-8-like [K06087]
  104319069: claudin-16-like [K06087]
  CLDN20 (104312880): claudin-20 [K06087]
  CLDN34 (104310769): claudin-4 [K06087]
  104320076: claudin-3-like [K06087]
  CLDN18 (104314943): claudin-18 [K06087]
  CLDN10 (104315853): claudin-10-like [K06087]
  CLDN16 (104316091): claudin-16 [K06087]
  CLDN1 (104322144): claudin-1 [K06087]
  CLDN14 (104310356): claudin-14 [K06087]
  104323387: claudin-22-like [K06087]
  104323389: LOW QUALITY PROTEIN: claudin-22-like [K06087]
  104313215: claudin-7-like [K06087]
  CLDN11 (104313394): claudin-11 [K06087]
  JAM2 (104322632): LOW QUALITY PROTEIN: junctional adhesion molecule B-like [K06735]
  JAM3 (104325907): junctional adhesion molecule C [K06785]
  POPDC1 (104322849): blood vessel epicardial substance isoform X1 [K21108]
  CDC42 (104316583): cell division control protein 42 homolog isoform X1 [K04393]
  PARD6B (104324759): partitioning defective 6 homolog beta [K06093]
  PARD6G (104322669): partitioning defective 6 homolog gamma-like [K06093]
  PALS1 (104314531): MAGUK p55 subfamily member 5 [K06091]
  MPP4 (104324344): MAGUK p55 subfamily member 4 [K21109]
  PATJ (104323776): LOW QUALITY PROTEIN: inaD-like protein [K06092]
  MPDZ (104320422): multiple PDZ domain protein-like [K06095]
  PRKCZ (104324057): protein kinase C zeta type isoform X1 [K18952; EC 2.7.11.13]
  PRKCI (104311333): protein kinase C iota type isoform X1 [K06069; EC 2.7.11.13]
  AMOT (104319265): angiomotin [K16819]
  AMOTL1 (104319726): LOW QUALITY PROTEIN: angiomotin-like protein 1 [K06104]
  ARHGAP17 (104325586): LOW QUALITY PROTEIN: rho GTPase-activating protein 17 [K20638]
  RAC1 (104315993): ras-related C3 botulinum toxin substrate 1 [K04392]
  104324731: merlin-like [K16684]
  NF2 (104322665): merlin isoform X1 [K16684]
  LLGL2 (104322200): lethal(2) giant larvae protein homolog 2 [K06094]
  DLG1 (104312483): disks large homolog 1-like [K12076]
  SCRIB (104319145): protein scribble homolog [K16175]
  PPP2CB (104311870): serine/threonine-protein phosphatase 2A catalytic subunit beta isoform-like [K04382; EC 3.1.3.16]
  PPP2CA (104317755): serine/threonine-protein phosphatase 2A catalytic subunit alpha isoform [K04382; EC 3.1.3.16]
  104311265: serine/threonine-protein phosphatase 2A 55 kDa regulatory subunit B gamma isoform [K04354]
  PPP2R2D (104320603): serine/threonine-protein phosphatase 2A 55 kDa regulatory subunit B delta isoform isoform X1 [K04354]
  PPP2R2A (104316769): serine/threonine-protein phosphatase 2A 55 kDa regulatory subunit B alpha isoform [K04354]
  PPP2R2B (104313137): serine/threonine-protein phosphatase 2A 55 kDa regulatory subunit B beta isoform [K04354]
  PARD3 (104315754): partitioning defective 3 homolog [K04237]
  TJP1 (104324387): tight junction protein ZO-1 [K05701]
  TJAP1 (104320627): LOW QUALITY PROTEIN: tight junction-associated protein 1 [K06105]
  NEDD4 (104318612): E3 ubiquitin-protein ligase NEDD4 isoform X1 [K10591; EC 2.3.2.26]
  NEDD4L (104326027): E3 ubiquitin-protein ligase NEDD4-like isoform X1 [K13305; EC 2.3.2.26]
  CGNL1 (104310390): cingulin-like protein 1 [K21110]
  RHOA (104317542): transforming protein RhoA [K04513]
  GATA4 (104320994): transcription factor GATA-4 [K09183]
  104323986: MARVEL domain-containing protein 3-like [K21099]
  MAP3K1 (104319316): mitogen-activated protein kinase kinase kinase 1 [K04416; EC 2.7.11.25]
  MAPK10 (104324418): mitogen-activated protein kinase 10-like [K04440; EC 2.7.11.24]
  MAPK8 (104317444): mitogen-activated protein kinase 8 isoform X1 [K04440; EC 2.7.11.24]
  MAPK9 (104317803): mitogen-activated protein kinase 9 isoform X1 [K04440; EC 2.7.11.24]
  JUN (104312836): transcription factor AP-1 [K04448]
  104311814: antigen-presenting glycoprotein CD1d-like [K06448]
  CFTR (104317503): cystic fibrosis transmembrane conductance regulator-like [K05031; EC 5.6.1.6]
  YBX3 (104318365): Y-box-binding protein 3 [K06099]
  SYMPK (104315514): LOW QUALITY PROTEIN: symplekin [K06100]
  PCNA (104322180): proliferating cell nuclear antigen [K04802]
  HSPA4 (104319750): LOW QUALITY PROTEIN: heat shock 70 kDa protein 4 [K09489]
  EZR (104310838): ezrin isoform X1 [K08007]
  RDX (104318442): radixin [K05762]
  MSN (104323935): moesin [K05763]
  PRKCE (104319501): protein kinase C epsilon type [K18050; EC 2.7.11.13]
  104312470: actin, cytoplasmic type 5 [K05692]
  ACTB (104324128): actin, cytoplasmic 2-like [K05692]
  ACTG1 (104324189): LOW QUALITY PROTEIN: actin, muscle-like [K05692]
  104314810: src substrate protein p85-like [K06106]
  CTTN (104322929): src substrate cortactin [K06106]
  ACTR2 (104311179): actin-related protein 2 [K17260]
  ACTR3 (104314118): actin-related protein 3 [K18584]
  ACTR3B (104314779): actin-related protein 3B [K18584]
  104324415: actin-related protein 2/3 complex subunit 1A-like [K05757]
  ARPC1A (104324000): actin-related protein 2/3 complex subunit 1A [K05757]
  ARPC2 (104313054): LOW QUALITY PROTEIN: actin-related protein 2/3 complex subunit 2 [K05758]
  ARPC3 (104311617): actin-related protein 2/3 complex subunit 3 [K05756]
  ARPC5 (104325892): actin-related protein 2/3 complex subunit 5 [K05754]
  WHAMM (104316771): WASP homolog-associated protein with actin, membranes and microtubules [K20479]
  PRKACB (104317122): cAMP-dependent protein kinase catalytic subunit beta [K04345; EC 2.7.11.11]
  ARHGEF18 (104322837): rho guanine nucleotide exchange factor 18 isoform X1 [K21066]
  ROCK1 (104310626): rho-associated protein kinase 1-like [K04514; EC 2.7.11.39]
  ROCK2 (104315556): rho-associated protein kinase 2 isoform X1 [K17388; EC 2.7.11.39]
  MYL2 (104316991): myosin regulatory light chain 2A, cardiac muscle isoform [K10351]
  EPB41L4B (104322070): band 4.1-like protein 4B [K21111]
  STK11 (104315710): serine/threonine-protein kinase STK11 [K07298; EC 2.7.11.1]
  PRKAA1 (104325064): 5'-AMP-activated protein kinase catalytic subunit alpha-1 [K07198; EC 2.7.11.31]
  PRKAA2 (104316671): 5'-AMP-activated protein kinase catalytic subunit alpha-2 [K07198; EC 2.7.11.31]
  PRKAB1 (104312033): 5'-AMP-activated protein kinase subunit beta-1 isoform X1 [K07199]
  PRKAB2 (104311447): 5'-AMP-activated protein kinase subunit beta-2 isoform X1 [K07199]
  MYH9 (104324299): myosin-9 [K10352]
  MYH10 (104325103): myosin-10 isoform X1 [K10352]
  MYH11 (104325537): myosin-11 [K10352]
  MYL9 (104313563): myosin regulatory light polypeptide 9 [K12755]
  104312675: myosin regulatory light chain 2, smooth muscle minor isoform [K12757]
  104310657: myosin regulatory light polypeptide 9-like [K12757]
  IGSF5 (104316569): immunoglobulin superfamily member 5 [K06786]
  MAGI1 (104319988): membrane-associated guanylate kinase, WW and PDZ domain-containing protein 1 [K05631]
  ACTN1 (104311398): alpha-actinin-1 [K05699]
  104318682: LOW QUALITY PROTEIN: alpha-actinin-4-like [K05699]
  MICALL2 (104317726): MICAL-like protein 2 [K21068]
  RAB8A (104319295): ras-related protein Rab-8A [K07901]
  RAB8B (104312115): ras-related protein Rab-8B isoform X1 [K07902]
  RAPGEF6 (104323203): rap guanine nucleotide exchange factor 6 isoform X1 [K08020]
  RAP1A (104322485): ras-related protein Rap-1A-like [K04353]
  ITGB1 (104318188): integrin beta-1 [K05719]
  AFDN (104315036): afadin [K05702]
  TJP2 (104317330): tight junction protein ZO-2 [K06098]
  RAPGEF2 (104313180): rap guanine nucleotide exchange factor 2 [K08018]
  RAP2C (104321644): ras-related protein Rap-2c [K07839]
  MARVELD2 (104312098): MARVEL domain-containing protein 2 [K17291]
  104321790: tubulin alpha-4 chain [K07374]
  104317313: tubulin alpha-1B chain-like [K07374]
  104312157: tubulin alpha-3 chain [K07374]
  104318481: LOW QUALITY PROTEIN: tubulin alpha-1A chain-like [K07374]
  104318594: tubulin alpha-8 chain [K07374]
